A KEGG organism pathway
Organism: Scylla paramamosain (green mud crab) (Eukaryotes > Animals > other Arthropods > Crustaceans)
Genes are placed on KEGG's reference pathway by orthology. The organism may not use every step.
Only part of this genome's gene assignments is listed here.

[Reactions]
  [Protein]-L-serine => (Xyl)1 (Ser)1. UDP-D-xylose + [Protein]-L-serine <=> UDP + G00154 (R05925, EC 2.4.2.26). Catalysed by protein xylosyltransferase: oxt (135109167).
  (Gal)2 (GlcA)1 (GlcNAc)1 (Xyl)1 (Ser)1 => (Gal)2 (GlcA)2 (GlcNAc)1 (Xyl)1 (Ser)1. UDP-D-glucuronate + G00162 <=> UDP + G00163 (R05935, EC 2.4.1.225). Catalysed by glucuronyl/N-acetylglucosaminyl transferase EXT1: ttv (135115522); glucuronyl/N-acetylglucosaminyl transferase EXT2: sotv (135095668).
  G00164 + UDP-D-glucuronate <=> G00165 + UDP (R10138, EC 2.4.1.225). Catalysed by glucuronyl/N-acetylglucosaminyl transferase EXT1: ttv; glucuronyl/N-acetylglucosaminyl transferase EXT2: sotv.
  G00165 + UDP-N-acetyl-D-glucosamine <=> G13062 + UDP (R10139, EC 2.4.1.224). Catalysed by glucuronyl/N-acetylglucosaminyl transferase EXT1: ttv; glucuronyl/N-acetylglucosaminyl transferase EXT2: sotv.

[Other genes on the map]
  Hsepi (135113612): heparosan-N-sulfate-glucuronate 5-epimerase [K01793; EC 5.1.3.17]
  sfl (135113618): heparan sulfate N-deacetylase/N-sulfotransferase NDST2 [K02577; EC 3.5.1.-, 2.8.2.8]
  Hs3st-B (135106755): [heparan sulfate]-glucosamine 3-sulfotransferase 3 [K07809; EC 2.8.2.30]

Name of this pathway: Glycosaminoglycan biosynthesis - heparan sulfate / heparin - Scylla paramamosain (green mud crab)
KEGG pathway sprm00534
Class: Metabolism > Glycan biosynthesis and metabolism

[Modules complete in this genome]
  Glycosaminoglycan biosynthesis, heparan sulfate backbone (M00059)
